Methylglyoxal degradation in Sediminicurvatus halobius

Class: Secondary metabolite metabolism. Proteins placed by automatic annotation (unreviewed entries).

Sub-pathway: (R)-lactate from methylglyoxal
Step 1 of 2: lactoylglutathione lyase (EC 4.4.1.5). Genes: gloA (DEM34_03505, A0A2U2N7D4)
  (R)-S-lactoylglutathione = methylglyoxal + glutathione [RHEA:19069]
Step 2 of 2: hydroxyacylglutathione hydrolase (EC 3.1.2.6). Genes: gloB (DEM34_04520, A0A2U2N5Z3)
  an S-(2-hydroxyacyl)glutathione + H2O = a 2-hydroxy carboxylate + glutathione + H(+) [RHEA:21864]
